Organism: Taibaiella chishuiensis. Proteins placed by automatic annotation (unreviewed entries).

Member: 3-deoxy-8-phosphooctulonate synthase (EC 2.5.1.55). Genes: B0I18_10767 (A0A2P8D0C1)
  D-arabinose 5-phosphate + phosphoenolpyruvate + H2O = 3-deoxy-alpha-D-manno-2-octulosonate-8-phosphate + phosphate [RHEA:14053]

Pathway: lipopolysaccharide biosynthesis (bacterial outer membrane biogenesis) in Taibaiella chishuiensis.
